Organism: Chara braunii
Source: MapMan bin assignment (PLAZA 5.0)

Genes assigned to this bin (1):
- CBR_g54888

MapMan bin: Protein homeostasis > ubiquitin-proteasome system > 26S proteasome > 20S core particle > alpha-type components > component alpha type-6
Identifier: 19.2.5.1.1.6
Parent bin: Protein homeostasis > ubiquitin-proteasome system > 26S proteasome > 20S core particle > alpha-type components
